Organism: Leeia aquatica. Proteins placed by automatic annotation (unreviewed entries).

Sub-pathway: D-alanine from L-alanine
Step 1 of 1: alanine racemase (EC 5.1.1.1). Genes: alr (HF682_05540, A0A847S6C7), alr (HF682_05900, A0A847SBG3)
  L-alanine = D-alanine [RHEA:20249]

Pathway: D-alanine biosynthesis (amino-acid biosynthesis) in Leeia aquatica.
